Vitamin B2 metabolism in Paraburkholderia fungorum
Subsystem of Paraburkholderia_fungorum_MAG_03_testmultiplegenomes (TheMEMOLab/SalmonMicrobialGenomeAtlas_SMGA), a genome-scale metabolic model of Paraburkholderia fungorum. It holds 12 reactions and 14 genes.

reaction | equation | compartment | EC | gene rule | PMID
3,4-Dihydroxy-2-butanone-4-phosphate synthase | D-ribulose 5-phosphate(2-) → 3,4-dihydroxy-2-butanone 4-phosphate + Formate + H+ | cytosol | 4.1.99.12 | Paraburkholderia_fungorum_MAG_03__testmultiplegenomes.RAST.CDS.1180 or Paraburkholderia_fungorum_MAG_03__testmultiplegenomes.RAST.CDS.4678 or Paraburkholderia_fungorum_MAG_03__testmultiplegenomes.RAST.CDS.6324 | -
riboflavin synthase | 4-(1-D-Ribitylamino)-5-aminouracil + 3,4-dihydroxy-2-butanone 4-phosphate → 6,7-Dimethyl-8-(1-D-ribityl)lumazine + 2 H2O + phosphate | cytosol | 2.5.1.78, 2.5.1.9 | Paraburkholderia_fungorum_MAG_03__testmultiplegenomes.RAST.CDS.6323 | -
riboflavin synthase | 2 6,7-Dimethyl-8-(1-D-ribityl)lumazine → 4-(1-D-Ribitylamino)-5-aminouracil + Riboflavin | cytosol | 2.5.1.9 | Paraburkholderia_fungorum_MAG_03__testmultiplegenomes.RAST.CDS.6325 | -
Riboflavin Kinase | ATP + Riboflavin → ADP + FMN + H+ | cytosol | 2.7.1.26 | Paraburkholderia_fungorum_MAG_03__testmultiplegenomes.RAST.CDS.6241 | -
FMN Adenylyltransferase | ATP + FMN + H+ → FAD + Diphosphate | cytosol | 2.7.7.2 | Paraburkholderia_fungorum_MAG_03__testmultiplegenomes.RAST.CDS.6241 | -
FAD Diphosphatase | FAD + H2O → AMP + FMN + 2 H+ | cytosol | 3.6.1.18, 3.6.1.9 | Paraburkholderia_fungorum_MAG_03__testmultiplegenomes.RAST.CDS.5402 or Paraburkholderia_fungorum_MAG_03__testmultiplegenomes.RAST.CDS.5402 | -
Ferroxidase | 4 Fe2+ + 4 H+ + O2 → 4 Fe3+ + 2 H2O | cytosol | 1.16.3.1 | Paraburkholderia_fungorum_MAG_03__testmultiplegenomes.RAST.CDS.4559 or Paraburkholderia_fungorum_MAG_03__testmultiplegenomes.RAST.CDS.2853 | -
GTP cyclohydrolase II | GTP + 3 H2O → 2,5-Diamino-6-hydroxy-4-(5-phosphoribosylamino)-pyrimidine + Formate + 2 H+ + Diphosphate | cytosol | - | Paraburkholderia_fungorum_MAG_03__testmultiplegenomes.RAST.CDS.1180 or Paraburkholderia_fungorum_MAG_03__testmultiplegenomes.RAST.CDS.2618 or Paraburkholderia_fungorum_MAG_03__testmultiplegenomes.RAST.CDS.6324 | -
diaminohydroxyphosphoribosylaminopyrimidine deaminase | 2,5-Diamino-6-hydroxy-4-(5-phosphoribosylamino)-pyrimidine + H2O + H+ → 5-Amino-6-(5-phosphoribosylamino)uracil + Ammonium | cytosol | - | Paraburkholderia_fungorum_MAG_03__testmultiplegenomes.RAST.CDS.6326 | -
5-amino-6-(5-phosphoribosylamino)uracil reductase | 5-Amino-6-(5-phosphoribosylamino)uracil + H+ + NADPH → 5-Amino-6-(5-phosphoribitylamino)uracil + NADP+ | cytosol | 1.1.1.193 | Paraburkholderia_fungorum_MAG_03__testmultiplegenomes.RAST.CDS.6326 | -
GTP diphosphokinase | ATP + GTP → AMP + Guanosine 3-diphosphate 5-triphosphate + H+ | cytosol | 2.7.6.5 | Paraburkholderia_fungorum_MAG_03__testmultiplegenomes.RAST.CDS.1341 or Paraburkholderia_fungorum_MAG_03__testmultiplegenomes.RAST.CDS.3614 | -
5-Nucleotidase (dTMP) | H2O + NMN → phosphate + N-Ribosylnicotinamide | cytosol | 3.1.3.35, 3.1.3.5, 3.1.3.89 | Paraburkholderia_fungorum_MAG_03__testmultiplegenomes.RAST.CDS.971 | -